Clusters of the STRING functional association network
Organism: Cicer arietinum

Mixed, incl. Putative nuclear localisation signal, and Glyco_18: LOC101503234, LOC101504428, LOC101502135, LOC101499789, HSFB4, LOC101491686, LOC101509106, LOC101499417, LOC101510416, LOC101501002, HSFC1, LOC101505773, LOC105851098, NAC4, LOC101490870, LTP
Mixed, incl. Putative nuclear localisation signal, and Glyco_18: LOC101503234, LOC101504428, LOC101499789, LOC101509106, LOC101510416, LOC101501002, LOC101490870
Heat shock factor, and Small heat shock protein: HSFB4, HSFC1, LOC101505773, NAC4, LTP
Protein SCAI, and Chloroplast protein-transporting ATPase activity: LOC101515170, LOC101493544, LOC101490409, LOC101499184, LOC101494326
Mixed, incl. Tapetum determinant 1, and RNAse P Rpr2/Rpp21/SNM1 subunit domain: LOC101495581, LOC101513412, LOC101515047, LOC101488567, LOC101503794, LOC101510526, LOC101492150, LOC101513255, LOC101514882, LOC101488959, LOC101494985, LOC101515661, LOC101495448, LOC101496219, LOC101490175, LOC101491681, LOC101514152, LOC101496552, LOC101488436, LOC101504829, LOC101502774, LOC101494197, LOC101490954, LOC101514172, LOC101502267, LOC101497985, LOC101506889, LOC101489013, LOC101490205, LOC101497335, LOC101505384, LOC101512137, LOC101493149, LOC101506257, LOC101489040, LOC101501148, LOC101497498, LOC101494354, LOC101490792, LOC101490467, LOC101511644, LOC101496092, LOC101511610, LOC101492301, LOC105851878, LOC101496572, LOC101508681, LOC101515593, LOC105852495, LOC101492835, LOC101498464, LOC101497270, LOC113784397, LOC101495266, LOC113785701, LOC101512609, LOC101493397, Ltp2
Mixed, incl. Tapetum determinant 1, and RNAse P Rpr2/Rpp21/SNM1 subunit domain: LOC101495581, LOC101513412, LOC101515047, LOC101488567, LOC101510526, LOC101492150, LOC101488959, LOC101494985, LOC101515661, LOC101495448, LOC101496219, LOC101490175, LOC101491681, LOC101514152, LOC101496552, LOC101488436, LOC101504829, LOC101494197, LOC101490954, LOC101514172, LOC101502267, LOC101497985, LOC101506889, LOC101490205, LOC101497335, LOC101512137, LOC101493149, LOC101506257, LOC101489040, LOC101501148, LOC101497498, LOC101494354, LOC101490792, LOC101490467, LOC101511644, LOC101496092, LOC101511610, LOC101492301, LOC105851878, LOC101496572, LOC101508681, LOC101515593, LOC105852495, LOC101492835, LOC101498464, LOC101497270, LOC113784397, LOC101495266, LOC113785701, LOC101512609, LOC101493397, Ltp2
Mixed, incl. Tapetum determinant 1, and RNAse P Rpr2/Rpp21/SNM1 subunit domain: LOC101495581, LOC101513412, LOC101515047, LOC101488567, LOC101510526, LOC101492150, LOC101488959, LOC101494985, LOC101495448, LOC101490175, LOC101491681, LOC101514152, LOC101496552, LOC101488436, LOC101504829, LOC101494197, LOC101490954, LOC101514172, LOC101502267, LOC101497985, LOC101490205, LOC101497335, LOC101493149, LOC101506257, LOC101489040, LOC101501148, LOC101497498, LOC101494354, LOC101490792, LOC101490467, LOC101511644, LOC101496092, LOC101511610, LOC101492301, LOC105851878, LOC101496572, LOC101508681, LOC101515593, LOC101492835, LOC101498464, LOC113784397, LOC101495266, LOC113785701, LOC101512609, LOC101493397, Ltp2
Mixed, incl. Tapetum determinant 1, and RNAse P Rpr2/Rpp21/SNM1 subunit domain: LOC101495581, LOC101513412, LOC101515047, LOC101510526, LOC101488959, LOC101494985, LOC101495448, LOC101491681, LOC101514152, LOC101488436, LOC101504829, LOC101494197, LOC101490954, LOC101514172, LOC101497985, LOC101490205, LOC101497335, LOC101493149, LOC101489040, LOC101501148, LOC101497498, LOC101490792, LOC101490467, LOC101496092, LOC101492301, LOC105851878, LOC101508681, LOC101515593, LOC101492835, LOC101498464, LOC113784397, LOC101495266, LOC113785701, LOC101512609, LOC101493397
Mixed, incl. Tapetum determinant 1, and Protein of unknown function, DUF573: LOC101513412, LOC101515047, LOC101510526, LOC101488959, LOC101494985, LOC101495448, LOC101491681, LOC101514152, LOC101490954, LOC101514172, LOC101497985, LOC101490205, LOC101497335, LOC101493149, LOC101496092, LOC101492301, LOC101492835, LOC101498464, LOC113785701, LOC101493397
Mixed, incl. Tapetum determinant 1, and Protein PHOX1-4: LOC101515047, LOC101510526, LOC101494985, LOC101514152, LOC101514172, LOC101497985, LOC101490205, LOC101493149, LOC101498464, LOC113785701, LOC101493397
Mixed, incl. Protein PHOX1-4, and Tapetum determinant 1: LOC101515047, LOC101497985, LOC101490205, LOC113785701, LOC101493397
Mixed, incl. Protein of unknown function, DUF573, and Cell fate determination: LOC101510526, LOC101494985, LOC101514152, LOC101514172, LOC101493149
Mixed, incl. Protein of unknown function, DUF573, and Tapetum determinant 1: LOC101513412, LOC101488959, LOC101495448, LOC101491681, LOC101490954, LOC101496092, LOC101492301, LOC101492835
Mixed, incl. RNAse P Rpr2/Rpp21/SNM1 subunit domain, and Tapetum determinant 1: LOC101495581, LOC101488436, LOC101504829, LOC101494197, LOC101489040, LOC101501148, LOC101497498, LOC101490792, LOC101490467, LOC105851878, LOC101508681, LOC101515593, LOC113784397, LOC101495266, LOC101512609
Mixed, incl. RNAse P Rpr2/Rpp21/SNM1 subunit domain, and ASX, DEUBAD domain: LOC101495581, LOC101488436, LOC101489040, LOC101497498, LOC101490467, LOC105851878, LOC101515593
Mixed, incl. WD40 repeat-containing protein SMU1, and Establishment of spindle orientation: LOC101496583, LOC101510640, LOC101509063, LOC101508207, LOC101489935, LOC101490403, LOC101496009, LOC101493233, LOC101506549, LOC101497894, LOC101502493, LOC101508451
Mixed, incl. PRP38 family, and FF domain: LOC101496583, LOC101489935, LOC101490403, LOC101496009, LOC101506549, LOC101497894
Mixed, incl. Tapetum determinant 1, and Centrosome: LOC101488567, LOC101492150, LOC101490175, LOC101496552, LOC101502267, LOC101506257, LOC101494354, LOC101511644, LOC101511610, Ltp2
Mixed, incl. Signal peptidase complex subunit 1, and Cuticle development: LOC101490175, LOC101494354, LOC101511644, LOC101511610, Ltp2
Mixed, incl. Protein FERTILITY RESTORER RF2-like, and Pentatricopeptide repeat-containing protein DG1/EMB2279-like: LOC101503794, LOC101513255, LOC101514882, LOC101502774, LOC101489013, LOC101505384
Mixed, incl. AP-5 complex subunit beta-1, and NYN domain: LOC101514386, LOC101506019, LOC101501960, LOC101511516, LOC101515561, LOC101499235
Mixed, incl. Putative F-box protein At1g67623-like, and Heavy metal-associated isoprenylated plant protein 4/7/8/17/18/19: LOC101493524, LOC101512419, LOC101496006, LOC101512961, LOC101509019, LOC101498446, LOC101493278
Mixed, incl. Lipid transport, and GDSL lipase/esterase-like, plant: LOC101508986, LOC101507548, LOC101503148, LOC101497263, LOC101507270
Mixed, incl. Tapetum determinant 1, and YhbY-like superfamily: ARF7, LOC101503913, NAC26, LOC101505144, LOC101507850, LOC101510869, LOC101493721, LOC105851728, ARF12, LOC101514552, LOC101504935, LOC113786178
Mixed, incl. F-box protein EID1-like, and Tapetum determinant 1: ARF7, LOC101503913, NAC26, LOC101505144, LOC101493721
Mixed, incl. Protein PHOX1-4, and Rho GTPase activation protein: LOC101515144, LOC101494612, LOC101491591, LOC101488790, LOC101492529
Mixed, incl. Female meiotic nuclear division, and Receptor-like serine/threonine-protein kinase At4g25390-like: LOC101506702, LOC101514702, LOC101514707, LOC101512191, LOC101493877
Mixed, incl. Transcription factor IND-like, and Protein NDR1-like: LOC101494091, LOC101498441, LOC101489497, LOC101495856, LOC101497098, LOC101490709
Mixed, incl. Chloroplast enhancing stress tolerance protein, and Cell wall/vacuolar inhibitor of fructosidase: LOC101504201, LOC101496468, LOC101506369, LOC101511205, LOC101502010, LOC101492998, LOC101496344, LOC101493113, LOC101493993, LOC101495921, LOC101503125, LOC101500481, LOC101502292, LOC101490882, LOC105851047, LOC101494940, LOC101511673, LOC101511656
Mostly uncharacterized, incl. Probable lipid transfer, and Protein FERTILITY RESTORER RF2-like: LOC101504201, LOC101506369, LOC101502010, LOC101492998, LOC101496344, LOC101500481, LOC101502292, LOC101490882, LOC105851047, LOC101494940, LOC101511673, LOC101511656
Mixed, incl. Protein FERTILITY RESTORER RF2-like, and Synthesis of PI: LOC101504201, LOC101506369, LOC101502010, LOC101496344, LOC101490882, LOC101511656
Mixed, incl. Probable lipid transfer, and Heavy metal-associated isoprenylated plant protein 4/7/8/17/18/19: LOC101492998, LOC101500481, LOC101502292, LOC105851047, LOC101494940, LOC101511673
Chloroplast enhancing stress tolerance protein, and Cell wall/vacuolar inhibitor of fructosidase: LOC101496468, LOC101511205, LOC101493113, LOC101493993, LOC101495921, LOC101503125
Mostly uncharacterized, incl. Autophagy-related protein 16, and Domain of Unknown Function (DUF908): LOC101501748, LOC101499820, LOC101506470, LOC101491450, LOC101514362, LOC101498285, LOC101502765, LOC101508773, LOC101511453, LOC101499411, LOC101503113, LOC101508500, LOC101508920, LOC101495071, LOC101500069, LOC101504987, LOC101490682, LOC101489376, LOC101507900, LOC101505169, LOC101510614, LOC101508574, LOC101493819
Mixed, incl. Autophagy-related protein 16, and Domain of Unknown Function (DUF908): LOC101501748, LOC101499820, LOC101491450, LOC101498285, LOC101502765, LOC101508773, LOC101511453, LOC101503113, LOC101508500, LOC101508920, LOC101495071, LOC101500069, LOC101507900, LOC101510614, LOC101508574, LOC101493819
Mixed, incl. Domain of Unknown Function (DUF908), and Phagocytosis: LOC101501748, LOC101502765, LOC101511453, LOC101508500, LOC101495071, LOC101510614, LOC101508574
Mixed, incl. Protein ENHANCED DISEASE RESISTANCE 2-like, and Autophagy-related protein 16: LOC101499820, LOC101498285, LOC101503113, LOC101500069, LOC101507900, LOC101493819
Mixed, incl. Response to cisplatin, and Nucleotidyltransferase Trf4-like: LOC101506470, LOC101514362, LOC101499411, LOC101504987, LOC101490682, LOC101489376, LOC101505169
Mixed, incl. Etioplast envelope, and Tetraspani, plant: LOC101501103, LOC101510432, LOC101506636, LOC101500868, LOC101503756
Prp19 complex, and mRNA Splicing - Major Pathway: LOC101501308, LOC101500879, LOC101501631, LOC101508163, LOC101511374, LOC101496255, LOC101511086, LOC101494231, LOC101510340, LOC101501673, LOC101515202, LOC101507165, LOC101505847, LOC101511962, LOC101492291, LOC101503280, LOC101515094, LOC101498388, LOC101512517, LOC101491756, LOC101514253, LOC101497402, LOC101514575, LOC101490913, LOC101490489, LOC101497743, LOC101509841, LOC101493638, LOC101510265, LOC101490717, LOC101508671, LOC101495134, LOC101508673, LOC101515248, LOC101494702, LOC101493976, LOC101498881, LOC101507757, LOC101488818, LOC101510871, LOC101493280, LOC101494219, LOC101514598, LOC105852106, LOC101513599, LOC101507663
